# RNA > regulation of transcription > ARR

Organism: Eucalyptus grandis
Source: MapMan bin assignment (MapMan 3, Phytozome 201)

Genes assigned to this bin (14):
LOC104450513, EUGRSUZ_L03582, LOC104454543, LOC104425370, LOC104443576, LOC104415725, LOC104454467, LOC104415726, LOC104440295, EUGRSUZ_C04050, LOC104453652, LOC104432935, LOC104418684, LOC104436113

Identifier: 27.3.5
Parent bin: RNA > regulation of transcription
